Organism: Alteromonas portus. Proteins placed by automatic annotation (unreviewed entries).

Sub-pathway: phenylpyruvate from prephenate
Step 1 of 1: prephenate dehydratase (EC 4.2.1.51); chorismate mutase (EC 5.4.99.5). Genes: pheA (E5672_03425, A0A4U0ZRY5)
  prephenate + H(+) = 3-phenylpyruvate + CO2 + H2O [RHEA:21648]
  chorismate = prephenate [RHEA:13897]

Pathway: L-phenylalanine biosynthesis (amino-acid biosynthesis) in Alteromonas portus.
